Methylglyoxal degradation in Legionella bozemanae

Class: Secondary metabolite metabolism. Proteins placed by automatic annotation (unreviewed entries).

Sub-pathway: (R)-lactate from methylglyoxal
Step 2 of 2: hydroxyacylglutathione hydrolase (EC 3.1.2.6). Genes: gloB (Lboz_1575, A0A0W0RSV3)
  an S-(2-hydroxyacyl)glutathione + H2O = a 2-hydroxy carboxylate + glutathione + H(+) [RHEA:21864]
